EMBL GEMs Ruminococcaceae bacterium KHP2: Membrane Metabolism
Organism: Ruminococcaceae bacterium KHP2
9 reactions.
The model file names no subsystems; reactions are grouped by the subsystem or pathway that their identifiers have in BiGG, VMH, KEGG or MetaCyc, so a group may be only a fragment of its pathway.

- 3 H+ + (S)-Methylmalonyl-CoA + 2 NADPH + Arachidic acid -> CO2 + CoA + H2O + 2 NADP+ + Methyl behenic acid in the cytosol. FASm220, no gene assigned.
- 3 H+ + (S)-Methylmalonyl-CoA + 2 NADPH + Methyl behenic acid -> CO2 + CoA + H2O + 2 NADP+ + Dimethyl lignoceric acid in the cytosol. FASm240, no gene assigned.
- 3 H+ + (S)-Methylmalonyl-CoA + 2 NADPH + Dimethyl lignoceric acid -> CO2 + CoA + H2O + 2 NADP+ + Tri-methyl hexacosanoate in the cytosol. FASm260, no gene assigned.
- 3 H+ + (S)-Methylmalonyl-CoA + 2 NADPH + Tri-methyl hexacosanoate -> CO2 + CoA + H2O + 2 NADP+ + Tetra-methyl octacosanoate in the cytosol. FASm280, no gene assigned.
- 2 H+ + 2 Tetra-methyl octacosanoate + Phthiocerol A -> 2 H2O + Phthiocerol dimycocerosate A (Mtb) in the cytosol. PDIMAS, no gene assigned.
- 14 H+ + 2 Malonyl-CoA + 2 (S)-Methylmalonyl-CoA + 10 NADPH + Eicosanoyl-ACP (n-C20:0) -> 2 CO2 + 4 CoA + 5 H2O + 10 NADP+ + Phthiocerol precursor bound ACP in the cytosol. PREPTHS, no gene assigned.
- H2O + Phthiocerol precursor bound ACP -> Acyl carrier protein + H+ + Phthiocerol precursor in the cytosol. PREPHACPH, no gene assigned.
- H+ + Phthiocerol precursor -> CO2 + Phthiodolone in the cytosol. PHTHDLS, no gene assigned.
- S-Adenosyl-L-methionine + NADPH + Phthiodolone -> S-Adenosyl-L-homocysteine + NADP+ + Phthiocerol A in the cytosol. PHTHS, no gene assigned.